Organism: Limisphaera ngatamarikiensis. Proteins placed by automatic annotation (unreviewed entries).

Sub-pathway: malonyl-CoA from acetyl-CoA
Step 1 of 1: biotin carboxylase (EC 6.3.4.14). Genes: accC (G4L39_00645, A0A6M1RR49)
  N(6)-biotinyl-L-lysyl-[protein] + hydrogencarbonate + ATP = N(6)-carboxybiotinyl-L-lysyl-[protein] + ADP + phosphate + H(+) [RHEA:13501]
Step 1 of 1: acetyl-CoA carboxytransferase (EC 2.1.3.15). Genes: accA (G4L39_01305, A0A6M1REM5), accD (G4L39_11340, A0A6M1RR09)
  N(6)-carboxybiotinyl-L-lysyl-[protein] + acetyl-CoA = N(6)-biotinyl-L-lysyl-[protein] + malonyl-CoA [RHEA:54728]

Pathway: malonyl-CoA biosynthesis (lipid metabolism) in Limisphaera ngatamarikiensis.
